Carbohydrate-active enzymes of one genome, by CAZy family (locus or protein name [GenBank protein]).
Glycoside Hydrolases (GH) in 85 proteins; GlycosylTransferases (GT) in 41 proteins; Polysaccharide Lyases (PL) in 4 proteins; Carbohydrate Esterases (CE) in 11 proteins; Carbohydrate-Binding Modules (CBM) in 14 proteins

GH2
  A4V02_09080 [ANU63864.1]
  A4V02_09065 [ANU63862.1]
  A4V02_13510 [ANU64886.1]
  A4V02_13515 [ANU64638.1]
  A4V02_02285 [ANU64711.1]
  A4V02_13180 [ANU64577.1]
  A4V02_11115 [ANU64203.1]
GH3
  A4V02_08545 [ANU63770.1]
  A4V02_13290 [ANU64596.1]
  A4V02_09075 [ANU64819.1]
  A4V02_09070 [ANU63863.1]
  A4V02_13005 (fragment) [ANU64549.1]
  A4V02_04355 [ANU63020.1]
  A4V02_01250 [ANU62500.1]
  A4V02_00970 [ANU64676.1]
  A4V02_01405 [ANU62524.1]
GH13
  A4V02_04735 [ANU63086.1]
  A4V02_00620 [ANU62396.1]
  A4V02_12205 [ANU64404.1]
  A4V02_08700 [ANU63796.1]
GH16
  A4V02_00565 [ANU62388.1]
  A4V02_11030 [ANU64854.1]
GH18
  A4V02_01435 [ANU62530.1]
  A4V02_12265 [ANU64416.1]
  A4V02_08565 [ANU63773.1]
  A4V02_00955 [ANU62452.1]
GH20
  A4V02_06695 [ANU63438.1]
  A4V02_08595 [ANU63778.1]
  A4V02_02190 [ANU62653.1]
  A4V02_02885 [ANU62769.1]
GH23
  A4V02_09350 [ANU63911.1]
  A4V02_05095 [ANU63153.1]
GH23+CBM50+CBM50+CBM50
  A4V02_02050 [ANU62627.1]
GH24
  A4V02_06250 [ANU63360.1]
  A4V02_13665 (fragment) [ARE60783.1]
GH25
  A4V02_13375 [ANU64613.1]
GH28
  A4V02_13860 (fragment) [ARE60830.1]
  A4V02_13865 (fragment) [ARE60831.1]
GH28+GH105
  A4V02_03095 [ARE60790.1]
GH29
  A4V02_02555 [ANU62713.1]
GH31
  A4V02_01775 [ANU64697.1]
  A4V02_07525 [ANU63590.1]
  A4V02_02945 [ANU64726.1]
  A4V02_13055 [ANU64558.1]
GH32
  A4V02_07645 [ANU63609.1]
  A4V02_07620 [ANU64796.1]
GH33
  A4V02_10395 [ANU64080.1]
  A4V02_10375 [ANU64076.1]
  A4V02_04360 [ANU63021.1]
GH36
  A4V02_01335 [ANU62514.1]
  A4V02_08955 [ANU63842.1]
GH43
  A4V02_10235 [ANU64843.1]
  A4V02_05195 [ARE60805.1]
GH43+CBM91
  A4V02_13295 [ANU64597.1]
  A4V02_03055 [ANU62801.1]
GH43+GH16
  A4V02_01755 [ANU62583.1]
GH57
  A4V02_02165 [ANU62648.1]
GH84
  A4V02_09055 [ANU63860.1]
GH85
  A4V02_00305 [ANU62339.1]
GH89
  A4V02_02395 [ANU62686.1]
GH92
  A4V02_08580 [ANU64811.1]
  A4V02_04820 [ANU63101.1]
  A4V02_12690 [ANU64492.1]
  A4V02_13520 [ANU64887.1]
  A4V02_04815 [ANU63100.1]
  A4V02_06675 [ANU63434.1]
GH95
  A4V02_02400 [ANU62687.1]
  A4V02_00445 [ANU62365.1]
GH97
  A4V02_07455 [ANU63577.1]
  A4V02_12210 [ANU64405.1]
GH108
  A4V02_05765 [ANU63279.1]
GH109
  A4V02_12565 [ANU64875.1]
GH110
  A4V02_05860 [ANU63296.1]
GH123
  A4V02_09810 [ANU63982.1]
GH130
  A4V02_08585 [ANU63776.1]
GH133
  A4V02_02175 [ANU62650.1]
GH163
  A4V02_07380 [ANU63563.1]
GH171
  A4V02_10700 [ANU64128.2]
GHnc
  A4V02_03970 [ANU62956.1]
GT2
  A4V02_02775 [ANU62751.1]
  A4V02_08945 [ANU63841.1]
  A4V02_04945 [ANU63126.1]
  A4V02_08060 [ANU63685.1]
  A4V02_04855 [ANU63108.1]
  A4V02_06340 [ANU63377.1]
  A4V02_06760 [ANU63451.1]
  A4V02_11970 [ANU64363.1]
  A4V02_05380 [ANU63207.1]
  A4V02_11990 [ANU64366.1]
  A4V02_13490 [ANU64635.1]
  A4V02_11965 [ANU64362.1]
  A4V02_04240 [ANU63000.1]
  A4V02_11960 [ANU64361.1]
  A4V02_04880 [ANU63113.1]
  A4V02_05260 [ANU63183.1]
GT3
  A4V02_02660 [ANU62732.1]
GT4
  A4V02_05255 [ANU64759.1]
  A4V02_12245 [ANU64412.1]
  A4V02_11240 [ANU64227.1]
  A4V02_05375 [ANU63206.1]
  A4V02_11540 [ANU64285.1]
  A4V02_11890 [ANU64348.1]
  A4V02_12115 [ANU64387.1]
  A4V02_02170 [ANU62649.1]
  A4V02_04070 [ANU62973.1]
GT5
  A4V02_02550 (fragment) [ANU62712.1]
GT6
  A4V02_04935 [ANU63124.1]
GT8
  A4V02_11955 [ANU64360.1]
  A4V02_11950 [ANU64359.1]
GT9
  A4V02_12225 [ANU64408.1]
GT11
  A4V02_04940 [ANU63125.1]
GT19
  A4V02_10575 [ANU64105.1]
GT28
  A4V02_11310 [ANU64241.1]
GT30
  A4V02_12660 [ANU64487.1]
GT35
  A4V02_02665 [ANU62733.1]
GT51
  A4V02_02440 [ANU62694.1]
GT119
  A4V02_11305 [ANU64240.2]
  A4V02_04325 [ANU63014.1]
GT128
  A4V02_11855 [ANU64342.1]
GTnc
  A4V02_02085 [ANU62634.1]
PL1+CBM111
  A4V02_13280 [ANU64594.1]
  A4V02_13275 [ANU64593.1]
PL10
  A4V02_03050 [ANU62800.1]
CE4
  A4V02_12495 [ANU64457.1]
CE8
  A4V02_13285 [ANU64595.1]
  A4V02_03060 [ANU62802.1]
CE8+PL1
  A4V02_04825 [ANU63102.1]
CE9
  A4V02_05385 [ANU63208.1]
CE11
  A4V02_08445 [ANU63756.1]
CE12
  A4V02_03090 [ANU62808.1]
CE12+CBM109+CE8
  A4V02_00910 [ANU62443.1]
CE20
  A4V02_01015 [ANU64677.1]
  A4V02_10680 [ANU64124.1]
CBM6+GH43+CBM6
  A4V02_11945 [ANU64358.1]
CBM35
  A4V02_08340 [ANU63737.1]
CBM48+GH13
  A4V02_09515 [ANU63937.1]
CBM50
  A4V02_10240 [ANU64052.1]
CBM50+CBM50
  A4V02_06655 [ANU63430.1]
CBM98+CBM48+GH13
  A4V02_12295 [ANU64421.1]
CBMnc+CBMnc+GH77
  A4V02_02195 [ANU62654.1]

The entry described above is Muribaculum intestinale YL27.